# Vesicle trafficking > exocytic trafficking > Exocyst complex > component EXO84

Organism: Trifolium pratense
Source: MapMan bin assignment (PLAZA 5.0)

Genes assigned to this bin (4):
- TPR.G20981
- TPR.G10769
- TPR.G38786
- TPR.G5664

Identifier: 22.5.1.8
Parent bin: Vesicle trafficking > exocytic trafficking > Exocyst complex
